1,4-dihydroxy-2-naphthoate biosynthesis in Mycobacterium talmoniae

Class: Quinol/quinone metabolism. Proteins placed by automatic annotation (unreviewed entries).

Sub-pathway: 1,4-dihydroxy-2-naphthoate from chorismate
Step 2 of 7: 2-succinyl-5-enolpyruvyl-6-hydroxy-3-cyclohexene-1-carboxylic-acid synthase (EC 2.2.1.9). Genes: menD (BKN37_13720, A0A1S1NDI6)
  isochorismate + 2-oxoglutarate + H(+) = 5-enolpyruvoyl-6-hydroxy-2-succinyl-cyclohex-3-ene-1-carboxylate + CO2 [RHEA:25593]
Step 6 of 7: 1,4-dihydroxy-2-naphthoyl-CoA synthase (EC 4.1.3.36). Genes: menB (BKN37_24885, A0A1S1MYC2), menB (BKN37_11545, A0A1S1NJI6)
  2-succinylbenzoyl-CoA + H(+) = 1,4-dihydroxy-2-naphthoyl-CoA + H2O [RHEA:26562]
